Methane metabolism - Mesoplasma coleopterae
KEGG pathway mcol00680
Organism: Mesoplasma coleopterae (Prokaryotes > Bacteria > Mycoplasmatota > Mesoplasma)
Derived from the reference map by orthology, which does not show that the pathway is active here.
Only part of this genome's gene assignments is listed here.
Class: Metabolism > Energy metabolism

Formaldehyde assimilation, ribulose monophosphate pathway (module M00345, partly present):
(1) D-Ribulose 5-phosphate + Formaldehyde => D-arabino-Hex-3-ulose 6-phosphate. Reaction R05338.
(2) D-arabino-Hex-3-ulose 6-phosphate => D-Fructose 6-phosphate. Reaction R05339.
(3) D-Fructose 6-phosphate => D-Fructose 1,6-bisphosphate. ATP + D-Fructose 6-phosphate <=> ADP + D-Fructose 1,6-bisphosphate (R00756, EC 2.7.1.11). Catalysed by 6-phosphofructokinase 1: pfkA (MCOLE_v1c01910).
(4) D-Fructose 1,6-bisphosphate <=> D-Glyceraldehyde 3-phosphate. D-Fructose 1,6-bisphosphate <=> Glycerone phosphate + D-Glyceraldehyde 3-phosphate (R01068, EC 4.1.2.13). Catalysed by fructose-bisphosphate aldolase, class II: fbaA (MCOLE_v1c06600).

Further reactions:
  Glycine => L-Serine. 5,10-Methylenetetrahydrofolate + Glycine + H2O <=> Tetrahydrofolate + L-Serine (R00945, EC 2.1.2.1). Catalysed by glycine hydroxymethyltransferase: glyA (MCOLE_v1c01200).
  2-Phospho-D-glycerate <=> Phosphoenolpyruvate. 2-Phospho-D-glycerate <=> Phosphoenolpyruvate + H2O (R00658, EC 4.2.1.11). Catalysed by enolase 1/2/3: eno (MCOLE_v1c04870).
  Acetate <=> Acetyl phosphate. ATP + Acetate <=> ADP + Acetyl phosphate (R00315, EC 2.7.2.1). Catalysed by acetate kinase: ackA (MCOLE_v1c00550).
  Acetyl phosphate <=> Acetyl-CoA. Acetyl-CoA + Orthophosphate <=> CoA + Acetyl phosphate (R00230, EC 2.3.1.8). Catalysed by phosphate acetyltransferase: eutD (MCOLE_v1c00540).
  L-Serine => 5,10-Methylenetetrahydromethanopterin. L-Serine + 5,6,7,8-Tetrahydromethanopterin <=> 5,10-Methylenetetrahydromethanopterin + Glycine + H2O (R09099, EC 2.1.2.1). Catalysed by glycine hydroxymethyltransferase: glyA.
  2-Phospho-D-glycerate <=> 3-Phospho-D-glycerate (R01518, EC 5.4.2.12). Catalysed by 2,3-bisphosphoglycerate-independent phosphoglycerate mutase: gpm (MCOLE_v1c05240).
